# Two-component system - Candidatus Nanohalococcus occultus
KEGG pathway nocc02020
Organism: Candidatus Nanohalococcus occultus (Prokaryotes > Archaea > Nanohalarchaeota > Nanohalococcus)
Derived from the reference map by orthology, which does not show that the pathway is active here.
Only part of this genome's gene assignments is listed here.
Class: Environmental Information Processing > Signal transduction

Genes:
sfcA (SVXNc_0069): malate dehydrogenase (oxaloacetate-decarboxylating) [K00027; EC 1.1.1.38]
cpaF (SVXNc_0264): archaeal flagellar protein FlaI [K07332]
flaI (SVXNc_0828): archaeal flagellar protein FlaI [K07332]
flaI2 (SVXNc_0962): archaeal flagellar protein FlaI [K07332]
virB11 (SVXNc_1017): archaeal flagellar protein FlaI [K07332]
